# Fatty acid degradation - Enterococcus sp. SB12
KEGG pathway enq00071
Organism: Enterococcus sp. SB12 (Prokaryotes > Bacteria > Bacilli > Enterococcus)
Projected from a reference pathway through KEGG orthologs, so not all of it need apply to this organism.
Only part of this genome's gene assignments is listed here.
Class: Metabolism > Lipid metabolism

[Reactions]
  Primary alcohol <=> Aldehyde. Primary alcohol + NAD+ <=> Aldehyde + NADH + H+ (R00623, EC 1.1.1.1). Catalysed by S-(hydroxymethyl)glutathione dehydrogenase / alcohol dehydrogenase: RBL01_001415; acetaldehyde dehydrogenase / alcohol dehydrogenase: adhE (RBL01_000990).
